L-phenylalanine biosynthesis in Chitinophaga agri

Class: Amino-acid biosynthesis. Proteins placed by automatic annotation (unreviewed entries).

Sub-pathway: phenylpyruvate from prephenate
Step 1 of 1: prephenate dehydratase (EC 4.2.1.51). Genes: GWR21_25100 (A0A6B9ZLE1)
  prephenate + H(+) = 3-phenylpyruvate + CO2 + H2O [RHEA:21648]
